L-serine biosynthesis in Mucuna pruriens

Class: Amino-acid biosynthesis. Proteins placed by automatic annotation (unreviewed entries).

Sub-pathway: L-serine from 3-phospho-D-glycerate
Step 1 of 3: phosphoglycerate dehydrogenase (EC 1.1.1.95). Genes: PGDH2 (CR513_62428, A0A371E0F1), PGDH1 (CR513_40596, A0A371FLP1), PGDH1 (CR513_36616, A0A371FWZ0)
  (2R)-3-phosphoglycerate + NAD(+) = 3-phosphooxypyruvate + NADH + H(+) [RHEA:12641]
Step 2 of 3: phosphoserine transaminase (EC 2.6.1.52). Genes: PSAT1 (CR513_35541, A0A371FZ23)
  O-phospho-L-serine + 2-oxoglutarate = 3-phosphooxypyruvate + L-glutamate [RHEA:14329]
Step 2 of 3: phosphoserine transaminase (EC 2.6.1.52). Genes: PSAT2 (CR513_00741, A0A371IGT8)
  O-phospho-L-serine + 2-oxoglutarate = 3-phosphooxypyruvate + L-glutamate [RHEA:14329]
  4-(phosphooxy)-L-threonine + 2-oxoglutarate = (R)-3-hydroxy-2-oxo-4-phosphooxybutanoate + L-glutamate [RHEA:16573]
